Organism: Flavobacterium cellulosilyticum. Proteins placed by automatic annotation (unreviewed entries).

Sub-pathway: heme A from heme O
Step 1 of 1: heme a synthase (EC 1.17.99.9). Genes: ctaA (E0F76_05745, A0A4R5CEV6)
  Fe(II)-heme o + 2 A + H2O = Fe(II)-heme a + 2 AH2 [RHEA:63388]

Pathway: heme A biosynthesis (porphyrin-containing compound metabolism) in Flavobacterium cellulosilyticum.
